Pathway: Benzoate degradation - Lactiplantibacillus paraplantarum
KEGG pathway lpx00362
Organism: Lactiplantibacillus paraplantarum (Prokaryotes > Bacteria > Bacilli > Lactiplantibacillus)
Derived from the reference map by orthology, which does not show that the pathway is active here.
Class: Metabolism > Xenobiotics biodegradation and metabolism

## Reactions
* 2-Hydroxymuconate <=> gamma-Oxalocrotonate (R03966, EC 5.3.2.6). Catalysed by 4-oxalocrotonate tautomerase: ASU28_07135.
* 2-Carboxy-2,5-dihydro-5-oxofuran-2-acetate <=> 2-Oxo-2,3-dihydrofuran-5-acetate. 2-Carboxy-2,5-dihydro-5-oxofuran-2-acetate <=> 2-Oxo-2,3-dihydrofuran-5-acetate + CO2 (R03470, EC 4.1.1.44). Catalysed by 4-carboxymuconolactone decarboxylase: ASU28_02700, ASU28_05320, ASU28_08405.
